RNA polymerase - Enterocloster bolteae
KEGG pathway cbol03020
Organism: Enterocloster bolteae (Prokaryotes > Bacteria > Clostridia > Enterocloster)
Projected from a reference pathway through KEGG orthologs, so not all of it need apply to this organism.
Class: Genetic Information Processing > Transcription

## Genes
* CGC65_03905: DNA-directed RNA polymerase subunit beta [K03043; EC 2.7.7.6]
* rpoC (CGC65_03910): DNA-directed RNA polymerase subunit beta' [K03046; EC 2.7.7.6]
* CGC65_25965: DNA-directed RNA polymerase subunit alpha [K03040; EC 2.7.7.6]
* CGC65_14045: DNA-directed RNA polymerase subunit omega [K03060; EC 2.7.7.6]
